# Multi-process regulation > calcium-dependent signalling > SnRK2-interacting calcium sensor activities > SCS-clade calcium sensor

Organism: Petunia axillaris
Source: MapMan bin assignment (PLAZA 5.0)

Genes assigned to this bin (1):
- Peaxi162Scf00362g01041

Identifier: 27.7.3.1
Parent bin: Multi-process regulation > calcium-dependent signalling > SnRK2-interacting calcium sensor activities
